One subsystem of Gut microbiome atlas model msp_0272, a genome-scale metabolic model of unclassified Blautia (metagenomic species pangenome msp_0272): 9 reactions.
The model file names no subsystems; reactions are grouped by the subsystem or pathway that their identifiers have in BiGG, VMH, KEGG or MetaCyc, so a group may be only a fragment of its pathway.

1. Oxalosuccinate:NADP+ oxidoreductase (decarboxylating), EC 1.1.1.42
   H+ + Oxalosuccinate => CO2 + 2-Oxoglutarate  (cytosol)

2. Pyruvate:carbon-dioxide ligase (ADP-forming), EC 6.4.1.1
   ATP + Pyruvate + H2CO3 <=> ADP + Phosphate + Oxaloacetate + H+  (cytosol)

3. Citrate oxaloacetate-lyase ((pro-3S)-CH2COO- -> acetyl-CoA), EC 2.3.3.1, 2.3.3.3, 4.1.3.7
   H2O + Acetyl-CoA + Oxaloacetate => CoA + H+ + Citrate  (cytosol)

4. citrate hydro-lyase, EC 4.2.1.3, 4.2.1.4
   Citrate <=> H2O + cis-Aconitate  (cytosol)

5. isocitrate hydro-lyase, EC 4.2.1.3
   Isocitrate <=> H2O + cis-Aconitate  (cytosol)

6. Succinate:CoA ligase (ADP-forming), EC 6.2.1.4, 6.2.1.5
   ATP + CoA + Succinate <=> ADP + Phosphate + Succinyl-CoA  (cytosol)

7. (S)-Malate hydro-lyase, EC 4.2.1.2
   L-Malate <=> H2O + Fumarate  (cytosol)

8. Succinate:ubiquinone oxidoreductase, EC 1.3.5.1
   Succinate + Q <=> Fumarate + QH2  (cytosol)

9. Isocitrate:NADP+ oxidoreductase (decarboxylating), EC 1.1.1.42
   NADPH + H+ + Oxalosuccinate => NADP + Isocitrate  (cytosol)

Subsystem: Citrate cycle (TCA cycle)